MapMan bin: Phytohormone action > abscisic acid > perception and signalling > perception modulator (ABAR)
Species: Musa acuminata
Database: MapMan bin assignment (PLAZA 5.0)
Identifier: 11.1.2.6
Parent bin: Phytohormone action > abscisic acid > perception and signalling

Genes assigned to this bin (1):
- Ma02_g08820
